Pentose and glucuronate interconversions in Hafnia alvei ERR2221402
Subsystem of AGORA2 Hafnia alvei ERR2221402, a genome-scale metabolic model of Hafnia alvei ERR2221402, version 2.01. It holds 17 reactions and 19 genes.
Reactions are grouped by the subsystem they have in other AGORA2 strains.

- D-ribulose 5-phosphate(2-) ⇌ D-Arabinose 5-phosphate in the cytoplasm. arabinose-5-phosphate isomerase (EC 5.3.1.13), encoded by ERR2221402.contigs.RAST.CDS.2755.
- D-Altronate → 2-Dehydro-3-deoxy-D-gluconate + H2O in the cytoplasm. altronate hydrolase (EC 4.2.1.7), encoded by ERR2221402.contigs.RAST.CDS.3967.
- 2-Dehydro-3-deoxy-D-gluconate + ATP → 2-Dehydro-3-deoxy-D-gluconate 6-phosphate + ADP + H+ in the cytoplasm. 2-dehydro-3-deoxygluconokinase (EC 2.7.1.178, 2.7.1.45), encoded by ERR2221402.contigs.RAST.CDS.2604.
- L-arabinose ⇌ L-Ribulose in the cytoplasm. L-arabinose isomerase (EC 5.3.1.4), encoded by ERR2221402.contigs.RAST.CDS.1486.
- D-glucuronate ⇌ D-Fructuronate in the cytoplasm. glucuronate isomerase (D-glucuronate) (EC 5.3.1.12), encoded by ERR2221402.contigs.RAST.CDS.3969.
- D-Mannonate + NAD+ ⇌ D-Fructuronate + H+ + NADH in the cytoplasm. Mannonate oxidoreductase (EC 1.1.1.57), encoded by ERR2221402.contigs.RAST.CDS.1816 or ERR2221402.contigs.RAST.CDS.4491.
- D-Galacturonate ⇌ D-Tagaturonate in the cytoplasm. glucuronate isomerase (D-galacturonate) (EC 5.3.1.12), encoded by ERR2221402.contigs.RAST.CDS.3969.
- D-Altronate + NAD+ ⇌ H+ + NADH + D-Tagaturonate in the cytoplasm. tagaturonate reductase (EC 1.1.1.58), encoded by ERR2221402.contigs.RAST.CDS.3968.
- 3-keto-L-gulonate-6-phosphate + H+ → CO2 + L-Xylulose 5-phosphate in the cytoplasm. 3-keto-L-gulonate 6-phosphate decarboxylase (EC 4.1.1.85), encoded by ERR2221402.contigs.RAST.CDS.2139.
- L-Ribulose 5-phosphate ⇌ L-Xylulose 5-phosphate in the cytoplasm. L-ribulose-5-phosphate 3-epimerase, encoded by ERR2221402.contigs.RAST.CDS.2140.
- H+ + (R)-lactaldehyde + NADPH ⇌ (R)-propane-1,2-diol + NADP+ in the cytoplasm. Lacaldehyde reductase (R-propane-1,2-diol forming), NADPH (EC 1.1.1.21), encoded by ERR2221402.contigs.RAST.CDS.4120.
- D-Mannonate → 2-Dehydro-3-deoxy-D-gluconate + H2O in the cytoplasm. D-mannonate hydrolyase (EC 4.2.1.8), encoded by ERR2221402.contigs.RAST.CDS.1817.
- L-Ribulose 5-phosphate ⇌ D-xylulose 5-phosphate(2-) in the cytoplasm. L-ribulose-phosphate 4-epimerase (EC 5.1.3.4), encoded by ERR2221402.contigs.RAST.CDS.2793 or ERR2221402.contigs.RAST.CDS.2406 or ERR2221402.contigs.RAST.CDS.3407 or ERR2221402.contigs.RAST.CDS.3351.
- ATP + L-xylulose ⇌ ADP + H+ + L-Xylulose 1-phosphate in the cytoplasm. Rhamnulokinase (EC 2.7.1.5), encoded by ERR2221402.contigs.RAST.CDS.3533.
- aldehydo-D-xylose ⇌ D-xylulose in the cytoplasm. xylose isomerase (EC 5.3.1.5), encoded by ERR2221402.contigs.RAST.CDS.2693.
- 3-dehydro-L-gulonate + NADP+ ⇌ (4R,5S)-4,5,6-trihydroxy-2,3-dioxohexanoate + H+ + NADPH in the cytoplasm. 3-Dehydro-L-gulonate:NAD+ 2-oxidoreductase (EC 1.1.1.130), encoded by ERR2221402.contigs.RAST.CDS.2800.
- (4R,5S)-4,5,6-trihydroxy-2,3-dioxohexanoate + H+ + NADH → 3-dehydro-L-gulonate + NAD+ in the cytoplasm. 2,3 dioxo-L-gulonate reductase (EC 1.1.1.-), encoded by ERR2221402.contigs.RAST.CDS.2800.

Genes: ERR2221402.contigs.RAST.CDS.2800, ERR2221402.contigs.RAST.CDS.2755, ERR2221402.contigs.RAST.CDS.3967, ERR2221402.contigs.RAST.CDS.1486, ERR2221402.contigs.RAST.CDS.2604, ERR2221402.contigs.RAST.CDS.3969, ERR2221402.contigs.RAST.CDS.2139, ERR2221402.contigs.RAST.CDS.4120, ERR2221402.contigs.RAST.CDS.1816, ERR2221402.contigs.RAST.CDS.4491, ERR2221402.contigs.RAST.CDS.1817, ERR2221402.contigs.RAST.CDS.2140, ERR2221402.contigs.RAST.CDS.2793, ERR2221402.contigs.RAST.CDS.2406, ERR2221402.contigs.RAST.CDS.3407, ERR2221402.contigs.RAST.CDS.3351, ERR2221402.contigs.RAST.CDS.3533, ERR2221402.contigs.RAST.CDS.3968, ERR2221402.contigs.RAST.CDS.2693